A KEGG organism pathway
Organism: Glaciecola sp. 4H-3-7+YE-5 (Prokaryotes > Bacteria > other Gammaproteobacteria > Glaciecola)
Genes are placed on KEGG's reference pathway by orthology. The organism may not use every step.

Interactions and regulation (reference wiring, genes placed by orthology):
  Key: -> activation, -| inhibition, => induced expression, =| repressed expression, --- binding, -+- dissociation, ..> indirect effect, -/- lost interaction, ... state change.
  Orthophosphate is linked to the complex of Glaag_1036 [pstB] + Glaag_1035 [pstA] + Glaag_1034 [pstC] + Glaag_1033 [pstS] (relation type not given)
  Nitrate/Nitrite/Cyanate is linked to the complex of Glaag_1953 [nrtC] + Glaag_1952 [nrtB] + Glaag_1951 [nrtA] (relation type not given)
  Sodium cation is linked to the complex of Glaag_1375 [natA] + Glaag_1376 [natB] (relation type not given)
  Fe3+ is linked to the complex of Glaag_2731 [afuC] + Glaag_2732 [afuB] + Glaag_2733 [afuA] (relation type not given)
  Molybdate is linked to the complex of Glaag_2221 [modF] + Glaag_2113 [modB] + Glaag_2112 [modA] (relation type not given)
  Lipoprotein is linked to the complex of Glaag_2005 [lolD] + Glaag_2006 [lolC_E_F]/Glaag_2602 [lolC_E_F] (relation type not given)
  Lipopolysaccharide is linked to the complex of Glaag_0644 [lptB] + Glaag_3542 [lptG] + Glaag_3543 [lptF] (relation type not given)
  Heme is linked to the complex of Glaag_1100 [ccmA] + Glaag_1101 [ccmB] + Glaag_1102 [ccmC] (relation type not given)
  Maltose/Maltodextrin is linked to Glaag_3995 [malK]/Glaag_2753 [msmX] (relation type not given)
  Galactose oligosaccharide/Cyclomaltodextrin/Maltodextrin is linked to Glaag_3995 [malK]/Glaag_2753 [msmX] (relation type not given)
  Melibiose/Raffinose/Isomaltotriose is linked to Glaag_2753 [msmX] (relation type not given)
  Mannitol/D-Sorbitol is linked to the complex of Glaag_3995 [malK]/Glaag_2753 [msmX] + Glaag_3994 [smoG] + Glaag_3993 [smoF] + Glaag_3992 [smoE] (relation type not given)
  Sucrose/Maltose/alpha,alpha-Trehalose is linked to Glaag_2753 [msmX] (relation type not given)
  alpha,alpha-Trehalose/Maltose is linked to Glaag_3995 [malK] (relation type not given)
  Cellobiose is linked to Glaag_2753 [msmX] (relation type not given)
  alpha-1,5-L-Arabinobiose/alpha-1,5-L-Arabinotriose/alpha-1,5-L-Arabinotetraose is linked to Glaag_2753 [msmX] (relation type not given)
  Chitobiose is linked to Glaag_2753 [msmX] (relation type not given)
  Phospholipid is linked to the complex of Glaag_0638 [mlaF] + Glaag_0637 [mlaE] + Glaag_0635 [mlaC] + Glaag_0636 [mlaD] + Glaag_0634 [mlaB] (relation type not given)
  Vitamin B12 is linked to Glaag_3280 [btuF] (relation type not given)
  D-Glucose/D-Mannose is linked to Glaag_2753 [msmX] (relation type not given)

Genes:
  Glaag_1951: putative nitrate transport protein [K15576]
  Glaag_1952: binding-protein-dependent transport systems inner membrane component [K15577]
  Glaag_1953: nitrate ABC transporter, ATPase subunits C and D [K15578; EC 7.3.2.4]
  Glaag_2112: molybdenum ABC transporter, periplasmic molybdate-binding protein [K02020]
  Glaag_2113: molybdate ABC transporter, inner membrane subunit [K02018]
  Glaag_2221: ABC transporter related protein [K05776]
  Glaag_2733: extracellular solute-binding protein family 1 [K02012]
  Glaag_2732: binding-protein-dependent transport systems inner membrane component [K02011]
  Glaag_2731: ABC transporter related protein [K02010; EC 7.2.2.7]
  Glaag_3995: ABC transporter related protein [K10111; EC 7.5.2.-]
  Glaag_2753: ABC transporter related protein [K10112; EC 7.5.2.-]
  Glaag_3992: extracellular solute-binding protein family 1 [K10227]
  Glaag_3993: binding-protein-dependent transport systems inner membrane component [K10228]
  Glaag_3994: binding-protein-dependent transport systems inner membrane component [K10229]
  Glaag_0635: toluene tolerance family protein [K07323]
  Glaag_0636: Mammalian cell entry related domain protein [K02067]
  Glaag_0637: protein of unknown function DUF140 [K02066]
  Glaag_0634: anti-sigma-factor antagonist [K07122]
  Glaag_0638: ABC transporter related protein [K02065]
  Glaag_1033: phosphate binding protein, putative [K02040]
  Glaag_1034: phosphate ABC transporter, inner membrane subunit PstC [K02037]
  Glaag_1035: phosphate ABC transporter, inner membrane subunit PstA [K02038]
  Glaag_1036: phosphate ABC transporter, ATPase subunit [K02036; EC 7.3.2.1]
  Glaag_1322: extracellular solute-binding protein family 5 [K19226]
  Glaag_1321: binding-protein-dependent transport systems inner membrane component [K19227]
  Glaag_1320: binding-protein-dependent transport systems inner membrane component [K19228]
  Glaag_1319: oligopeptide/dipeptide ABC transporter, ATPase subunit [K19229]
  Glaag_1318: ABC transporter related protein [K19230]
  Glaag_3280: periplasmic binding protein [K06858]
  Glaag_1376: ABC-type Na+ efflux pump, permease component [K09696]
  Glaag_1375: ABC transporter related protein [K09697; EC 7.2.2.4]
  Glaag_2006: lipoprotein releasing system, transmembrane protein, LolC/E family [K09808]
  Glaag_2602: lipoprotein releasing system, transmembrane protein, LolC/E family [K09808]
  Glaag_2005: lipoprotein releasing system, ATP-binding protein [K09810; EC 7.6.2.-]
  Glaag_1103: heme exporter protein CcmD [K02196]
  Glaag_1102: heme exporter protein CcmC [K02195]
  Glaag_1101: heme exporter protein CcmB [K02194]
  Glaag_1100: heme exporter protein CcmA [K02193; EC 7.6.2.5]
  Glaag_3543: permease YjgP/YjgQ family protein [K07091]
  Glaag_3542: permease YjgP/YjgQ family protein [K11720]
  Glaag_0644: ABC transporter related protein [K06861; EC 7.5.2.5]
  Glaag_3935: protein of unknown function DUF214 [K09811]
  Glaag_3934: cell division ATP-binding protein FtsE [K09812]
  Glaag_1762: lipid A ABC exporter, fused ATPase and inner membrane subunits MsbA [K11085; EC 7.5.2.6]
  Glaag_2628: ABC transporter related protein [K24821]
  Glaag_0663: ABC transporter related protein [K18893]
  Glaag_1617: type I secretion system ATPase [K12541]
  Glaag_2934: ABC transporter, CydDC cysteine exporter (CydDC-E) family, permease/ATP-binding protein CydC [K16012]
  Glaag_2935: ABC transporter, CydDC cysteine exporter (CydDC-E) family, permease/ATP-binding protein CydD [K16013]

Name of this pathway: ABC transporters - Glaciecola sp. 4H-3-7+YE-5
KEGG pathway gag02010
Class: Environmental Information Processing > Membrane transport

The ATP-binding cassette (ABC) transporters form one of the largest known protein families, and are widespread in bacteria, archaea, and eukaryotes. They couple ATP hydrolysis to active transport of a wide variety of substrates such as ions, sugars, lipids, sterols, peptides, proteins, and drugs. The structure of a prokaryotic ABC transporter usually consists of three components; typically two integral membrane proteins each having six transmembrane segments, two peripheral proteins that bind and hydrolyze ATP, and a periplasmic (or lipoprotein) substrate-binding protein. Many of the genes for the three components form operons as in fact observed in many bacterial and archaeal genomes. On the other hand, in a typical eukaryotic ABC transporter, the membrane spanning protein and the ATP-binding protein are fused, forming a multi-domain protein with the membrane-spanning domain (MSD) and the nucleotide-binding domain (NBD).
